Organism: Oryza sativa Kitaake
Source: MapMan bin assignment (PLAZA 5.0)

Genes assigned to this bin (9):
OsKitaake05g064000, OsKitaake05g233400, OsKitaake03g302300, OsKitaake05g021300, OsKitaake01g066300, OsKitaake01g317900, OsKitaake07g195000, OsKitaake07g266500, OsKitaake12g146400

MapMan bin: RNA processing > mRNA sequestration > mRNA-binding regulatory factor (TZF)
Identifier: 16.8.2
Parent bin: RNA processing > mRNA sequestration
